Other types of O-glycan biosynthesis - Nocardioides piscis
KEGG pathway npi00514
Organism: Nocardioides piscis (Prokaryotes > Bacteria > Actinomycetota > Nocardioides)
Genes are placed on KEGG's reference pathway by orthology. The organism may not use every step.
Class: Metabolism > Glycan biosynthesis and metabolism

Reactions:
Dolichyl phosphate D-mannose + [Protein]-L-serine <=> Dolichyl phosphate + G13027 (R07620, EC 2.4.1.109). Catalysed by dolichyl-phosphate-mannose-protein mannosyltransferase: G7071_01990.
